AMP biosynthesis via salvage pathway in Malurus elegans

Class: Purine metabolism. Proteins placed by automatic annotation (unreviewed entries).

Sub-pathway: AMP from adenine
Step 1 of 1: adenine phosphoribosyltransferase (EC 2.4.2.7). Genes: Aprt (MALELE_R08297, A0A7K6GEM2)
  AMP + diphosphate = 5-phospho-alpha-D-ribose 1-diphosphate + adenine [RHEA:16609]

Sub-pathway: AMP from adenosine
Step 1 of 1: adenosine kinase (EC 2.7.1.20). Genes: Adk (MALELE_R12207, A0A7K6GUH2)
  adenosine + ATP = AMP + ADP + H(+) [RHEA:20824]
